# Butanoate metabolism - Methylobacterium nodulans
KEGG pathway mno00650
Organism: Methylobacterium nodulans (Prokaryotes > Bacteria > Alphaproteobacteria > Methylobacterium)
Projected from a reference pathway through KEGG orthologs, so not all of it need apply to this organism.
Class: Metabolism > Carbohydrate metabolism

Ketone body biosynthesis, acetyl-CoA => acetoacetate/3-hydroxybutyrate/acetone (module M00088, complete in this genome):
(1) Acetyl-CoA <=> Acetoacetyl-CoA. 2 Acetyl-CoA <=> CoA + Acetoacetyl-CoA (R00238, EC 2.3.1.16, 2.3.1.9). Catalysed by acetyl-CoA C-acetyltransferase: Mnod_3077, Mnod_3980, Mnod_4781, Mnod_5240, Mnod_5443, Mnod_5917, Mnod_6744, Mnod_7471.
(2) Acetoacetyl-CoA + Acetyl-CoA => (S)-3-Hydroxy-3-methylglutaryl-CoA. (S)-3-Hydroxy-3-methylglutaryl-CoA + CoA <=> Acetyl-CoA + H2O + Acetoacetyl-CoA (R01978, EC 2.3.3.10). Catalysed by hydroxymethylglutaryl-CoA synthase: Mnod_8252.
(3) (S)-3-Hydroxy-3-methylglutaryl-CoA => Acetoacetate + Acetyl-CoA. (S)-3-Hydroxy-3-methylglutaryl-CoA <=> Acetyl-CoA + Acetoacetate (R01360, EC 4.1.3.4). Catalysed by hydroxymethylglutaryl-CoA lyase: Mnod_2776, Mnod_4905.
(4) Acetoacetate <=> (R)-3-Hydroxybutanoate. (R)-3-Hydroxybutanoate + NAD+ <=> Acetoacetate + NADH + H+ (R01361, EC 1.1.1.30). Catalysed by 3-hydroxybutyrate dehydrogenase: Mnod_4591, Mnod_8088.
(5) From the product of step 3: Acetoacetate => Acetone. Acetoacetate <=> Acetone + CO2 (R01366, EC 4.1.1.4). Catalysed by acetoacetate decarboxylase: Mnod_4592, Mnod_7618.

GABA (gamma-Aminobutyrate) shunt (module M00027, partly present):
(1) L-Glutamate => 4-Aminobutanoate. Reaction R00261. No gene is listed for this step.
(2) 4-Aminobutanoate <=> Succinate semialdehyde. 4-Aminobutanoate + Pyruvate <=> Succinate semialdehyde + L-Alanine (R10178, EC 2.6.1.96). Catalysed by 4-aminobutyrate---pyruvate transaminase: Mnod_5513.
(3) Succinate semialdehyde => Succinate. Succinate semialdehyde + NAD+ + H2O <=> Succinate + NADH + H+ (R00713, EC 1.2.1.16). Catalysed by succinate-semialdehyde dehydrogenase / glutarate-semialdehyde dehydrogenase: Mnod_0746, Mnod_3732, Mnod_3956, Mnod_3971, Mnod_4681, Mnod_8306. Alternatively: Succinate semialdehyde + NADP+ + H2O <=> Succinate + NADPH + H+ (R00714, EC 1.2.1.16, 1.2.1.79). Catalysed by succinate-semialdehyde dehydrogenase / glutarate-semialdehyde dehydrogenase: Mnod_0746, Mnod_3732, Mnod_3956, Mnod_3971, Mnod_4681, Mnod_8306.

Further reactions:
* Acetoacetate <=> Acetoacetyl-CoA. Succinyl-CoA + Acetoacetate <=> Succinate + Acetoacetyl-CoA (R00410, EC 2.8.3.5). Catalysed by 3-oxoacid CoA-transferase subunit A: Mnod_6364; 3-oxoacid CoA-transferase subunit B: Mnod_6365.
* Acetoacetyl-CoA <=> Acetoacetate. Acetoacetyl-CoA + Acetate <=> Acetoacetate + Acetyl-CoA (R01359, EC 2.8.3.8). Catalysed by acetate CoA/acetoacetate CoA-transferase alpha subunit: Mnod_2277; acetate CoA/acetoacetate CoA-transferase beta subunit: Mnod_2278.
* Succinate <=> Fumarate. Quinone + Succinate <=> Hydroquinone + Fumarate (R02164, EC 1.3.5.1). Catalysed by succinate dehydrogenase flavoprotein subunit: Mnod_7244; succinate dehydrogenase iron-sulfur subunit: Mnod_7242; succinate dehydrogenase cytochrome b subunit: Mnod_7246; succinate dehydrogenase membrane anchor subunit: Mnod_7245; succinate dehydrogenase flavoprotein subunit: Mnod_8670; succinate dehydrogenase iron-sulfur subunit: Mnod_8673; succinate dehydrogenase subunit C: Mnod_8672; succinate dehydrogenase subunit D: Mnod_8671.
* (R)-Malate <=> Pyruvate. (R)-Malate + NAD+ <=> Pyruvate + CO2 + NADH + H+ (R00215, EC 1.1.1.83). Catalysed by tartrate dehydrogenase/decarboxylase / D-malate dehydrogenase: Mnod_1445, Mnod_5811.
* Pyruvate => (S)-2-Acetolactate. (S)-2-Acetolactate + CO2 <=> 2 Pyruvate (R00226, EC 2.2.1.6). Catalysed by acetolactate synthase I/II/III large subunit: Mnod_1264, Mnod_2852, Mnod_3747, Mnod_5448, Mnod_6728, Mnod_8307, Mnod_8567; acetolactate synthase I/III small subunit: Mnod_5446.
* Butanoyl-CoA => Crotonoyl-CoA. Butanoyl-CoA + FAD <=> FADH2 + Crotonoyl-CoA (R01175, EC 1.3.8.1). Catalysed by butyryl-CoA dehydrogenase: Mnod_3635.
* Butanoyl-CoA <=> Butanoic acid. Butanoyl-CoA + Acetate <=> Butanoic acid + Acetyl-CoA (R01179, EC 2.8.3.8). Catalysed by acetate CoA/acetoacetate CoA-transferase alpha subunit: Mnod_2277; acetate CoA/acetoacetate CoA-transferase beta subunit: Mnod_2278.
* Crotonoyl-CoA <=> (S)-3-Hydroxybutanoyl-CoA. (S)-3-Hydroxybutanoyl-CoA <=> Crotonoyl-CoA + H2O (R03026, EC 4.2.1.17). Catalysed by enoyl-CoA hydratase: Mnod_0153; 3-hydroxyacyl-CoA dehydrogenase / enoyl-CoA hydratase / 3-hydroxybutyryl-CoA epimerase: Mnod_5242.
* (S)-3-Hydroxybutanoyl-CoA <=> Acetoacetyl-CoA. (S)-3-Hydroxybutanoyl-CoA + NAD+ <=> Acetoacetyl-CoA + NADH + H+ (R01975, EC 1.1.1.35). Catalysed by 3-hydroxyacyl-CoA dehydrogenase / enoyl-CoA hydratase / 3-hydroxybutyryl-CoA epimerase: Mnod_5242; 3-hydroxyacyl-CoA dehydrogenase: Mnod_3360, Mnod_5442.
* (S)-3-Hydroxybutanoyl-CoA <=> Acetoacetyl-CoA. (S)-3-Hydroxybutanoyl-CoA + NADP+ <=> Acetoacetyl-CoA + NADPH + H+ (R01976, EC 1.1.1.157). Catalysed by 3-hydroxybutyryl-CoA dehydrogenase: Mnod_0462, Mnod_5261.
* (S)-3-Hydroxybutanoyl-CoA <=> (R)-3-Hydroxybutanoyl-CoA (R03276, EC 5.1.2.3). Catalysed by 3-hydroxyacyl-CoA dehydrogenase / enoyl-CoA hydratase / 3-hydroxybutyryl-CoA epimerase: Mnod_5242.
* (R)-3-Hydroxybutanoyl-CoA <=> Acetoacetyl-CoA. (R)-3-Hydroxybutanoyl-CoA + NADP+ <=> Acetoacetyl-CoA + NADPH + H+ (R01977, EC 1.1.1.36). Catalysed by acetoacetyl-CoA reductase: Mnod_4780, Mnod_5916.
* (R)-3-Hydroxybutanoyl-CoA <=> Crotonoyl-CoA. (R)-3-Hydroxybutanoyl-CoA <=> Crotonoyl-CoA + H2O (R03027, EC 4.2.1.55). Catalysed by 3-hydroxybutyryl-CoA dehydratase: Mnod_5970, Mnod_7894.
* (R)-3-Hydroxybutanoyl-CoA <=> Poly-beta-hydroxybutyrate. n (R)-3-Hydroxybutanoyl-CoA <=> Poly-beta-hydroxybutyrate + n CoA (R04254, EC 2.3.1.304). Catalysed by poly[(R)-3-hydroxyalkanoate] polymerase subunit PhaC: Mnod_0411, Mnod_3275, Mnod_4773, Mnod_6027.
* Poly-beta-hydroxybutyrate <=> (R)-3-((R)-3-Hydroxybutanoyloxy)butanoate. Poly-beta-hydroxybutyrate + H2O <=> Poly[(R)-3-hydroxybutanoate]x + (R)-3-((R)-3-Hydroxybutanoyloxy)butanoate (R05118, EC 3.1.1.75). Catalysed by poly(3-hydroxybutyrate) depolymerase: Mnod_0752, Mnod_1489, Mnod_1836, Mnod_7680.
* 4-Hydroxybutanoic acid <=> Succinate semialdehyde. 4-Hydroxybutanoic acid + NAD+ <=> Succinate semialdehyde + NADH + H+ (R01644, EC 1.1.1.61). Catalysed by 4-hydroxybutyrate dehydrogenase: Mnod_0063.
* Maleic acid <=> Fumarate (R01087, EC 5.2.1.1). Catalysed by maleate isomerase: Mnod_0887, Mnod_7935.

Compounds on the reference map, across all species:
Pyruvate; Acetyl-CoA; L-Glutamate; 2-Oxoglutarate; Succinate; Succinyl-CoA; Fumarate; Methanol; Butanoyl-CoA; Acetoacetate; Acetone; Succinate semialdehyde; Butanoic acid; Acetoacetyl-CoA; 4-Aminobutanoate; (S)-3-Hydroxy-3-methylglutaryl-CoA; (R)-Malate; Diacetyl; (R)-Acetoin; Crotonoyl-CoA; 4-Hydroxybutanoic acid; (R)-3-Hydroxybutanoate; (S)-3-Hydroxybutanoyl-CoA; Maleic acid; Butanal; (S)-Acetoin; Propan-2-ol; Vinylacetyl-CoA; Glutaconyl-1-CoA; Butanoylphosphate; 2-Hydroxyglutarate; (R,R)-Butane-2,3-diol; (S,S)-Butane-2,3-diol; 2-Hydroxyglutaryl-CoA; (R)-3-Hydroxybutanoyl-CoA; (R)-3-((R)-3-Hydroxybutanoyloxy)butanoate; (S)-2-Acetolactate; 1-Butanol; Poly-beta-hydroxybutyrate; 3-Butynoate; 3-Butyn-1-al; 3-Butyn-1-ol; 4-Hydroxybutyryl-CoA; Methyl acetate; meso-2,3-Butanediol; Propane; Butane

Modules complete in this genome:
* Ketone body biosynthesis, acetyl-CoA => acetoacetate/3-hydroxybutyrate/acetone (M00088)

Related pathways:
* Glycolysis / Gluconeogenesis; Citrate cycle (TCA cycle); Alanine, aspartate and glutamate metabolism; Arginine and proline metabolism; Pyruvate metabolism; Vitamin B6 metabolism
